phaeogem Chrysoparadoxa australica, a genome-scale metabolic model of Chrysoparadoxa australica: subsystems with one or two reactions (part 9 of 15)

1. Hydroxybenzoylformate decarboxylase
   H+ + 4-hydroxyphenylglyoxylate => 4-hydroxybenzaldehyde + CO2  (cytosol)
   Genes: C_australica_Contig_9285_1_1
Subsystem: 4-hydroxymandelate degradation

1. (R)-Mevalonate:NAD+ oxidoreductase (CoA-acetylating)
   (R)-mevalonate + 2 NAD+ + CoA <=> (S)-3-hydroxy-3-methylglutaryl-CoA + 2 NADH + 2 H+  (cytosol)
   Genes: C_australica_Contig_10861_1_1
2. (S)-3-Hydroxy-3-methylglutaryl-CoA acetoacetate-lyase
   (S)-3-hydroxy-3-methylglutaryl-CoA => acetoacetate + acetyl-CoA  (cytosol)
   Genes: (C_australica_Contig_1242_6_1) or (C_australica_Contig_7687_2_1) or (C_australica_Contig_7687_2_1 and C_australica_Contig_65_32_1) or (C_australica_Contig_54_20_4) or (C_australica_Contig_4369_1_1)
Subsystem: mevalonate degradation

1. (S)-3-Hydroxy-3-methylglutaryl-CoA acetoacetyl-CoA-lyase
   acetoacetyl-CoA + H2O + acetyl-CoA <=> H+ + CoA + (S)-3-hydroxy-3-methylglutaryl-CoA  (cytosol)
   Genes: (C_australica_Contig_6_9_1) or (C_australica_Contig_1303_5_1) or (C_australica_Contig_1303_4_4) or (C_australica_Contig_1303_4_4 and C_australica_Contig_1617_1_1 and C_australica_Contig_1303_5_1) or (C_australica_Contig_1617_1_1 and C_australica_Contig_1303_5_1) or (C_australica_Contig_10861_1_1)
2. (S)-3-Hydroxy-3-methylglutaryl-CoA hydro-lyase
   (S)-3-hydroxy-3-methylglutaryl-CoA <=> H2O + 3-methylglutaconyl-CoA  (cytosol)
   Genes: (C_australica_Contig_462_5_1) or (C_australica_Contig_52_13_1) or (C_australica_Contig_21912_1_1 and C_australica_Contig_2686_1_1 and C_australica_Contig_52_13_1 and C_australica_Contig_4695_2_1 and C_australica_Contig_6416_1_1 and C_australica_Contig_7237_1_1 and C_australica_Contig_7687_1_1 and C_australica_Contig_11566_1_1 and C_australica_Contig_2491_1_1 and C_australica_Contig_3970_2_1) or (C_australica_Contig_4369_1_1)
Subsystem: ferrichrome A biosynthesis

1. indole-3-acetaldehyde:oxygen oxidoreductase
   (indol-3-yl)acetaldehyde + dioxygen + H2O => (indol-3-yl)acetate + hydrogen peroxide + H+  (cytosol)
   Genes: C_australica_Contig_3284_1_1
2. L-Tryptophan:2-oxoglutarate aminotransferase
   L-tryptophan + 2-oxoglutarate <=> (indol-3-yl)pyruvate + L-glutamate  (cytosol)
   Genes: (C_australica_Contig_51_8_2) or (C_australica_Contig_234_13_4) or (C_australica_Contig_88_22_2) or (C_australica_Contig_16646_1_1) or (C_australica_Contig_1168_1_1) or (C_australica_Contig_4268_1_1) or (C_australica_Contig_4326_1_1 and C_australica_Contig_12121_1_1) or (C_australica_Contig_10406_1_1 and C_australica_Contig_992_4_1) or (C_australica_Contig_9864_1_1)
Subsystem: indole-3-acetate biosynthesis VI (bacteria)

1. Chorismate hydroxymutase
   chorismate <=> isochorismate  (cytosol)
   Genes: (C_australica_Contig_593_5_2) or (C_australica_Contig_10285_1_1) or (C_australica_Contig_10_1_1) or (C_australica_Contig_672_5_1) or (C_australica_Contig_13722_1_1)
Subsystem: salicylate biosynthesis II

1. Chorismate hydroxymutase
   chorismate <=> isochorismate  (cytosol)
   Genes: (C_australica_Contig_593_5_2) or (C_australica_Contig_10285_1_1) or (C_australica_Contig_10_1_1) or (C_australica_Contig_672_5_1) or (C_australica_Contig_13722_1_1)
Subsystem: 2,3-dihydroxybenzoate biosynthesis

1. Chorismate hydroxymutase
   chorismate <=> isochorismate  (cytosol)
   Genes: (C_australica_Contig_593_5_2) or (C_australica_Contig_10285_1_1) or (C_australica_Contig_10_1_1) or (C_australica_Contig_672_5_1) or (C_australica_Contig_13722_1_1)
Subsystem: salicylate biosynthesis I

1. L-Arabitol:NAD+ 4-oxidoreductase (L-xylulose-forming)
   L-arabinitol + NAD+ <=> NADH + L-xylulose + H+  (cytosol)
   Genes: C_australica_Contig_739_7_2
2. Xylitol:NADP+ 4-oxidoreductase (L-xylulose-forming)
   xylitol + NADP+ <=> L-xylulose + NADPH + H+  (cytosol)
   Genes: C_australica_Contig_84_15_1
Subsystem: L-arabinose degradation II

1. (S)-lactate:ferricytochrome-c 2-oxidoreductase
   (S)-lactate + 2 an oxidized c-type cytochrome => pyruvate + 2 a reduced c-type cytochrome + 2 H+  (cytosol)
   Genes: (C_australica_Contig_3049_1_1) or (C_australica_Contig_8838_1_1) or (C_australica_Contig_11317_1_1) or (C_australica_Contig_13131_1_1)
Subsystem: methylglyoxal degradation V

1. (S)-Lactate:NAD+ oxidoreductase
   (S)-lactate + NAD+ <=> pyruvate + NADH + H+  (cytosol)
   Genes: C_australica_Contig_4247_2_1
Subsystem: pyruvate fermentation to lactate

1. (S)-2,3-Epoxysqualene mutase (cyclizing, lanosterol-forming)
   (3S)-2,3-epoxy-2,3-dihydrosqualene => lanosterol  (cytosol)
   Genes: C_australica_Contig_574_5_4
Subsystem: lanosterol biosynthesis

1. LCARNCOALIG-RXN
   CoA + L-carnitine + ATP => (R)-carnitinyl-CoA + AMP + diphosphate  (cytosol)
   Genes: (C_australica_Contig_14616_1_1) or (C_australica_Contig_16909_1_1) or (C_australica_Contig_7345_1_1) or (C_australica_Contig_14732_1_1) or (C_australica_Contig_4787_2_1)
Subsystem: L-carnitine degradation I

1. L-leucyl-tRNA:protein leucyltransferase
   an L-leucyl-[tRNALeu] + an N-terminal L-lysyl-[protein] => a [protein] N-terminal L-leucyl-L-lysine + a tRNALeu + H+  (cytosol)
   Genes: C_australica_Contig_9762_1_1
2. RXN-17846
   an L-leucyl-[tRNALeu] + an N-terminal arginyl-[protein] => a [protein] N-terminal L-leucyl-L-arginine + a tRNALeu + H+  (cytosol)
   Genes: C_australica_Contig_9762_1_1
Subsystem: N-end rule pathway I (prokaryotic)

1. Linoleate:oxygen 13-oxidoreductase
   dioxygen + linoleate => (13S)-HPODE  (cytosol)
   Genes: (C_australica_Contig_368_5_1) or (C_australica_Contig_1008_2_1) or (C_australica_Contig_18210_1_1) or (C_australica_Contig_766_5_1 and C_australica_Contig_766_6_1) or (C_australica_Contig_1294_2_1)
Subsystem: divinyl ether biosynthesis II

1. Linoleate:oxygen 13-oxidoreductase
   dioxygen + linoleate => (13S)-HPODE  (cytosol)
   Genes: (C_australica_Contig_368_5_1) or (C_australica_Contig_1008_2_1) or (C_australica_Contig_18210_1_1) or (C_australica_Contig_766_5_1 and C_australica_Contig_766_6_1) or (C_australica_Contig_1294_2_1)
2. rxn07659
   dioxygen + α-linolenate => 13(S)-HPOTE  (cytosol)
   Genes: (C_australica_Contig_1008_2_1) or (C_australica_Contig_18210_1_1) or (C_australica_Contig_368_5_1) or (C_australica_Contig_766_5_1 and C_australica_Contig_766_6_1) or (C_australica_Contig_1294_2_1)
Subsystem: traumatin and (Z)-3-hexen-1-yl acetate biosynthesis

1. Maleate cis-trans-isomerase
   maleate <=> fumarate  (cytosol)
   Genes: (C_australica_Contig_9207_1_1) or (C_australica_Contig_14311_1_1)
2. Succinate-semialdehyde:NADP+ oxidoreductase
   succinate semialdehyde + NADP+ + H2O => succinate + NADPH + 2 H+  (cytosol)
   Genes: (C_australica_Contig_5707_1_1 and C_australica_Contig_10056_1_1 and C_australica_Contig_10345_1_1 and C_australica_Contig_4678_1_1 and C_australica_Contig_15195_1_1 and C_australica_Contig_16365_1_1 and C_australica_Contig_5085_1_1 and C_australica_Contig_8504_1_1) or (C_australica_Contig_1440_2_2) or (C_australica_Contig_5085_1_1) or (C_australica_Contig_6058_1_1) or (C_australica_Contig_6853_1_1)
Subsystem: nicotine degradation II (pyrrolidine pathway)

1. Maleate cis-trans-isomerase
   maleate <=> fumarate  (cytosol)
   Genes: (C_australica_Contig_9207_1_1) or (C_australica_Contig_14311_1_1)
Subsystem: nicotinate degradation II

1. Maleate cis-trans-isomerase
   maleate <=> fumarate  (cytosol)
   Genes: (C_australica_Contig_9207_1_1) or (C_australica_Contig_14311_1_1)
Subsystem: picolinate degradation

1. Maleate cis-trans-isomerase
   maleate <=> fumarate  (cytosol)
   Genes: (C_australica_Contig_9207_1_1) or (C_australica_Contig_14311_1_1)
Subsystem: nicotine degradation III (VPP pathway)

1. Maleate cis-trans-isomerase
   maleate <=> fumarate  (cytosol)
   Genes: (C_australica_Contig_9207_1_1) or (C_australica_Contig_14311_1_1)
Subsystem: nicotinate degradation I

1. Benzene-1,2,4-triol:oxygen 1,2-oxidoreductase (decyclizing)
   hydroxyquinol + dioxygen => 2 H+ + 2-maleylacetate  (cytosol)
   Genes: C_australica_Contig_14189_1_1
2. 3-oxoadipate:NAD+ oxidoreductase
   2-maleylacetate + NAD(P)H + H+ => 3-oxoadipate + NAD(P)+  (cytosol)
   Genes: C_australica_Contig_2737_2_1
Subsystem: gamma-resorcylate degradation II

1. 3-oxoadipate:NAD+ oxidoreductase
   2-maleylacetate + NAD(P)H + H+ => 3-oxoadipate + NAD(P)+  (cytosol)
   Genes: C_australica_Contig_2737_2_1
Subsystem: pinoresinol degradation

1. Benzene-1,2,4-triol:oxygen 1,2-oxidoreductase (decyclizing)
   hydroxyquinol + dioxygen => 2 H+ + 2-maleylacetate  (cytosol)
   Genes: C_australica_Contig_14189_1_1
2. 3-oxoadipate:NAD+ oxidoreductase
   2-maleylacetate + NAD(P)H + H+ => 3-oxoadipate + NAD(P)+  (cytosol)
   Genes: C_australica_Contig_2737_2_1
Subsystem: 2,4,5-trichlorophenoxyacetate degradation

1. Benzene-1,2,4-triol:oxygen 1,2-oxidoreductase (decyclizing)
   hydroxyquinol + dioxygen => 2 H+ + 2-maleylacetate  (cytosol)
   Genes: C_australica_Contig_14189_1_1
2. 3-oxoadipate:NAD+ oxidoreductase
   2-maleylacetate + NAD(P)H + H+ => 3-oxoadipate + NAD(P)+  (cytosol)
   Genes: C_australica_Contig_2737_2_1
Subsystem: 4-aminophenol degradation

1. 3-oxoadipate:NAD+ oxidoreductase
   2-maleylacetate + NAD(P)H + H+ => 3-oxoadipate + NAD(P)+  (cytosol)
   Genes: C_australica_Contig_2737_2_1
Subsystem: 4-nitrophenol degradation I

1. Benzene-1,2,4-triol:oxygen 1,2-oxidoreductase (decyclizing)
   hydroxyquinol + dioxygen => 2 H+ + 2-maleylacetate  (cytosol)
   Genes: C_australica_Contig_14189_1_1
2. 3-oxoadipate:NAD+ oxidoreductase
   2-maleylacetate + NAD(P)H + H+ => 3-oxoadipate + NAD(P)+  (cytosol)
   Genes: C_australica_Contig_2737_2_1
Subsystem: gamma-resorcylate degradation I

1. Benzene-1,2,4-triol:oxygen 1,2-oxidoreductase (decyclizing)
   hydroxyquinol + dioxygen => 2 H+ + 2-maleylacetate  (cytosol)
   Genes: C_australica_Contig_14189_1_1
2. 3-oxoadipate:NAD+ oxidoreductase
   2-maleylacetate + NAD(P)H + H+ => 3-oxoadipate + NAD(P)+  (cytosol)
   Genes: C_australica_Contig_2737_2_1
Subsystem: 4-nitrophenol degradation II

1. Benzene-1,2,4-triol:oxygen 1,2-oxidoreductase (decyclizing)
   hydroxyquinol + dioxygen => 2 H+ + 2-maleylacetate  (cytosol)
   Genes: C_australica_Contig_14189_1_1
2. 3-oxoadipate:NAD+ oxidoreductase
   2-maleylacetate + NAD(P)H + H+ => 3-oxoadipate + NAD(P)+  (cytosol)
   Genes: C_australica_Contig_2737_2_1
Subsystem: resorcinol degradation

1. 3-oxoadipate:NAD+ oxidoreductase
   2-maleylacetate + NAD(P)H + H+ => 3-oxoadipate + NAD(P)+  (cytosol)
   Genes: C_australica_Contig_2737_2_1
Subsystem: 4-hydroxyacetophenone degradation

1. 4-carboxymethylenebut-2-en-4-olide lactonohydrolase
   trans-dienelactone + H2O => H+ + 2-maleylacetate  (cytosol)
   Genes: (C_australica_Contig_275_3_2) or (C_australica_Contig_704_5_1) or (C_australica_Contig_1774_3_1 and C_australica_Contig_1774_4_1) or (C_australica_Contig_2206_2_1) or (C_australica_Contig_4144_2_1) or (C_australica_Contig_17012_1_1 and C_australica_Contig_1774_4_1 and C_australica_Contig_1774_3_1) or (C_australica_Contig_1774_4_1) or (C_australica_Contig_3394_1_1)
2. 3-oxoadipate:NAD+ oxidoreductase
   2-maleylacetate + NAD(P)H + H+ => 3-oxoadipate + NAD(P)+  (cytosol)
   Genes: C_australica_Contig_2737_2_1
Subsystem: 3-chlorocatechol degradation I (ortho)

1. 3-Maleylpyruvate cis-trans-isomerase
   3-maleylpyruvate => 3-fumarylpyruvate  (cytosol)
   Genes: (C_australica_Contig_12404_1_1) or (C_australica_Contig_3240_1_1)
2. 3-Fumarylpyruvate acylhydrolase
   3-fumarylpyruvate + H2O => H+ + fumarate + pyruvate  (cytosol)
   Genes: C_australica_Contig_14168_1_1
Subsystem: 5-nitroanthranilate degradation

1. RXN-12359
   malonate + CoA + ATP => malonyl-CoA + AMP + diphosphate  (cytosol)
   Genes: C_australica_Contig_2979_1_1
2. malonyl-ACP:[acyl-carrier-protein] transferase
   malonyl-CoA + a soluble [acyl-carrier protein] => CoA + a malonyl-[acp]  (cytosol)
   Genes: (C_australica_Contig_13614_1_1) or (C_australica_Contig_312_17_1) or (C_australica_Contig_687_3_1) or (C_australica_Contig_8497_1_1 and C_australica_Contig_8384_1_1)
Subsystem: fatty acid biosynthesis (plant mitochondria)

1. malonyl-ACP:[acyl-carrier-protein] transferase
   malonyl-CoA + a soluble [acyl-carrier protein] => CoA + a malonyl-[acp]  (cytosol)
   Genes: (C_australica_Contig_13614_1_1) or (C_australica_Contig_312_17_1) or (C_australica_Contig_687_3_1) or (C_australica_Contig_8497_1_1 and C_australica_Contig_8384_1_1)
Subsystem: mupirocin biosynthesis

1. Malonyl-CoA carboxy-lyase
   H+ + malonyl-CoA => CO2 + acetyl-CoA  (cytosol)
   Genes: (C_australica_Contig_477_2_6) or (C_australica_Contig_368_5_1) or (C_australica_Contig_18210_1_1)
Subsystem: tetracenomycin C biosynthesis

1. D-Mannitol-1-phosphate:NAD+ 5-oxidoreductase
   D-mannitol 1-phosphate + NAD+ <=> H+ + β-D-fructofuranose 6-phosphate + NADH  (cytosol)
   Genes: C_australica_Contig_79_27_1 and C_australica_Contig_3469_1_1
Subsystem: mannitol degradation I

1. D-Mannose 6-phosphate 1,6-phosphomutase
   α-D-mannose 1-phosphate <=> D-mannopyranose 6-phosphate  (cytosol)
   Genes: (C_australica_Contig_968_1_1) or (C_australica_Contig_3559_2_1) or (C_australica_Contig_560_6_1) or (C_australica_Contig_1122_2_3) or (C_australica_Contig_6329_1_1) or (C_australica_Contig_13521_1_1) or (C_australica_Contig_15745_1_1) or (C_australica_Contig_17626_1_1) or (C_australica_Contig_4711_2_1)
2. D-mannose-6-phosphate aldose-ketose-isomerase
   D-mannopyranose 6-phosphate <=> β-D-fructofuranose 6-phosphate  (cytosol)
   Genes: (C_australica_Contig_3140_2_1 and C_australica_Contig_13804_1_1) or (C_australica_Contig_99_5_1) or (C_australica_Contig_195_1_6 and C_australica_Contig_458_1_13) or (C_australica_Contig_14915_1_1) or (C_australica_Contig_5846_2_1)
Subsystem: beta-1,4-D-mannosyl-N-acetyl-D-glucosamine degradation

1. D-mannose-6-phosphate aldose-ketose-isomerase
   D-mannopyranose 6-phosphate <=> β-D-fructofuranose 6-phosphate  (cytosol)
   Genes: (C_australica_Contig_3140_2_1 and C_australica_Contig_13804_1_1) or (C_australica_Contig_99_5_1) or (C_australica_Contig_195_1_6 and C_australica_Contig_458_1_13) or (C_australica_Contig_14915_1_1) or (C_australica_Contig_5846_2_1)
Subsystem: PWY3O-1743

1. D-mannose-6-phosphate aldose-ketose-isomerase
   D-mannopyranose 6-phosphate <=> β-D-fructofuranose 6-phosphate  (cytosol)
   Genes: (C_australica_Contig_3140_2_1 and C_australica_Contig_13804_1_1) or (C_australica_Contig_99_5_1) or (C_australica_Contig_195_1_6 and C_australica_Contig_458_1_13) or (C_australica_Contig_14915_1_1) or (C_australica_Contig_5846_2_1)
2. beta-D-Glucose 6-phosphate ketol-isomerase
   α-D-glucose 6-phosphate <=> β-D-fructofuranose 6-phosphate  (cytosol)
   Genes: (C_australica_Contig_1180_1_2) or (C_australica_Contig_184_12_3) or (C_australica_Contig_15816_1_1 and C_australica_Contig_892_4_2) or (C_australica_Contig_15816_1_1) or (C_australica_Contig_2768_1_1) or (C_australica_Contig_17759_1_1 and C_australica_Contig_11440_1_1 and C_australica_Contig_7931_1_1) or (C_australica_Contig_11440_1_1) or (C_australica_Contig_195_1_6 and C_australica_Contig_458_1_13)
Subsystem: 1,5-anhydrofructose degradation

1. D-mannose-6-phosphate aldose-ketose-isomerase
   D-mannopyranose 6-phosphate <=> β-D-fructofuranose 6-phosphate  (cytosol)
   Genes: (C_australica_Contig_3140_2_1 and C_australica_Contig_13804_1_1) or (C_australica_Contig_99_5_1) or (C_australica_Contig_195_1_6 and C_australica_Contig_458_1_13) or (C_australica_Contig_14915_1_1) or (C_australica_Contig_5846_2_1)
Subsystem: D-mannose degradation I

1. D-mannose-6-phosphate aldose-ketose-isomerase
   D-mannopyranose 6-phosphate <=> β-D-fructofuranose 6-phosphate  (cytosol)
   Genes: (C_australica_Contig_3140_2_1 and C_australica_Contig_13804_1_1) or (C_australica_Contig_99_5_1) or (C_australica_Contig_195_1_6 and C_australica_Contig_458_1_13) or (C_australica_Contig_14915_1_1) or (C_australica_Contig_5846_2_1)
Subsystem: mannitol biosynthesis

1. 3-mercaptopyruvate:cyanide sulfurtransferase
   a reduced thioredoxin + 2-oxo-3-sulfanylpropanoate => pyruvate + hydrogen sulfide + an oxidized thioredoxin  (cytosol)
   Genes: (C_australica_Contig_1789_1_6) or (C_australica_Contig_938_5_2) or (C_australica_Contig_8705_1_1 and C_australica_Contig_1852_1_1) or (C_australica_Contig_5390_1_1) or (C_australica_Contig_263_23_1)
Subsystem: L-cysteine degradation III

1. Hg:NADP+ oxidoreductase
   Hg2+ + NADPH => Hg0 + NADP+ + H+  (cytosol)
   Genes: (C_australica_Contig_515_2_2) or (C_australica_Contig_30_16_1) or (C_australica_Contig_7452_1_1)
Subsystem: phenylmercury acetate degradation

1. L-Methionine methanethiol-lyase (deaminating)
   L-methionine + H2O => methanethiol + 2-oxobutanoate + ammonium  (cytosol)
   Genes: (C_australica_Contig_8575_1_1 and C_australica_Contig_1852_3_1) or (C_australica_Contig_4755_1_1) or (C_australica_Contig_19802_1_1)
2. RXN-17813
   S-adenosyl-L-methionine + methanethiol => S-adenosyl-L-homocysteine + dimethyl sulfide + H+  (cytosol)
   Genes: C_australica_Contig_8432_1_1
Subsystem: dimethyl sulfide biosynthesis from methionine

1. (R)-2-Methyl-3-oxopropanoyl-CoA CoA-carbonylmutase
   (R)-methylmalonyl-CoA <=> succinyl-CoA  (cytosol)
   Genes: (C_australica_Contig_2504_1_1 and C_australica_Contig_3988_2_1 and C_australica_Contig_7415_1_1) or (C_australica_Contig_2504_1_1 and C_australica_Contig_3988_2_1 and C_australica_Contig_7415_1_1 and C_australica_Contig_913_5_2)
Subsystem: conversion of succinate to propanoate

1. Methylthioadenosine methylthioribohydrolase
   S-methyl-5'-thioadenosine + H2O => 5-(methylsulfanyl)-D-ribose + adenine  (cytosol)
   Genes: C_australica_Contig_421_4_1
Subsystem: S-methyl-5'-thioadenosine degradation IV

1. 3-(3-hydroxy-phenyl)propionate hydroxylase
   H+ + 3-(3-hydroxyphenyl)propanoate + NADH + dioxygen => 3-(2,3-dihydroxyphenyl)propanoate + H2O + NAD+  (cytosol)
   Genes: C_australica_Contig_3634_1_1
Subsystem: 3-phenylpropanoate and 3-(3-hydroxyphenyl)propanoate degradation to 2-hydroxypentadienoate

1. Homocysteine Methyltransferase
   S-methyl-L-methionine + L-homocysteine => H+ + 2 L-methionine  (cytosol)
   Genes: (C_australica_Contig_440_1_1 and C_australica_Contig_1543_1_1) or (C_australica_Contig_794_3_1) or (C_australica_Contig_3317_1_1) or (C_australica_Contig_174_6_1) or (C_australica_Contig_174_6_1 and C_australica_Contig_3317_1_1) or (C_australica_Contig_6054_1_1)
Subsystem: S-methyl-L-methionine cycle

1. GTP:mRNA guanylyltransferase
   a diphospho-5'-ribonucleotide-[mRNA] + GTP + H+ => a 5'-(5'-triphosphoguanosine)-(nucleotide)-[mRNA] + diphosphate  (cytosol)
   Genes: (C_australica_Contig_74_17_1) or (C_australica_Contig_450_7_1)
2. S-adenosyl-L-methionine:mRNA (guanine-7-N-)-methyltransferase
   S-adenosyl-L-methionine + a 5'-(5'-triphosphoguanosine)-(nucleotide)-[mRNA] => S-adenosyl-L-homocysteine + a 5'-(N7-methyl 5'-triphosphoguanosine)-(ribonucleotide)-[mRNA]  (cytosol)
   Genes: (C_australica_Contig_13_7_2) or (C_australica_Contig_44_4_2) or (C_australica_Contig_658_3_1)
Subsystem: mRNA capping I

1. 1D-myo-inositol-3-phosphate lyase (isomerizing)
   D-glucopyranose 6-phosphate => 1D-myo-inositol 3-monophosphate  (cytosol)
   Genes: (C_australica_Contig_175_9_1) or (C_australica_Contig_520_2_1) or (C_australica_Contig_15961_1_1)
Subsystem: di-myo-inositol phosphate biosynthesis

1. 1D-myo-inositol-3-phosphate lyase (isomerizing)
   D-glucopyranose 6-phosphate => 1D-myo-inositol 3-monophosphate  (cytosol)
   Genes: (C_australica_Contig_175_9_1) or (C_australica_Contig_520_2_1) or (C_australica_Contig_15961_1_1)
2. 1D-myo-Inositol 3-phosphate phosphahydrolase
   1D-myo-inositol 3-monophosphate + H2O => myo-inositol + phosphate  (cytosol)
   Genes: (C_australica_Contig_34_12_1) or (C_australica_Contig_955_1_2) or (C_australica_Contig_1510_5_1) or (C_australica_Contig_2533_1_1 and C_australica_Contig_16323_1_1) or (C_australica_Contig_16323_1_1) or (C_australica_Contig_4889_1_1) or (C_australica_Contig_2915_2_1) or (C_australica_Contig_9627_1_1)
Subsystem: myo-inositol biosynthesis

1. 1D-myo-inositol-3-phosphate lyase (isomerizing)
   D-glucopyranose 6-phosphate => 1D-myo-inositol 3-monophosphate  (cytosol)
   Genes: (C_australica_Contig_175_9_1) or (C_australica_Contig_520_2_1) or (C_australica_Contig_15961_1_1)
2. phosphatidylinositol-3-phosphatase
   a 1-phosphatidyl-1D-myo-inositol 3-phosphate + H2O => a 1-phosphatidyl-1D-myo-inositol + phosphate  (cytosol)
   Genes: (C_australica_Contig_64_11_2) or (C_australica_Contig_842_8_1) or (C_australica_Contig_200_10_1) or (C_australica_Contig_310_9_2 and C_australica_Contig_1433_2_2) or (C_australica_Contig_1433_2_2) or (C_australica_Contig_66_13_1) or (C_australica_Contig_310_9_2) or (C_australica_Contig_66_14_1 and C_australica_Contig_66_13_1) or (C_australica_Contig_1822_1_14) or (C_australica_Contig_361_6_2) or (C_australica_Contig_2116_1_4) or (C_australica_Contig_845_11_1)
Subsystem: phosphatidylinositol biosynthesis I (bacteria)

1. 1D-myo-inositol-3-phosphate lyase (isomerizing)
   D-glucopyranose 6-phosphate => 1D-myo-inositol 3-monophosphate  (cytosol)
   Genes: (C_australica_Contig_175_9_1) or (C_australica_Contig_520_2_1) or (C_australica_Contig_15961_1_1)
2. Cys:GlcN-Ins ligase
   1-(2-amino-2-deoxy-α-D-glucopyranosyl)-1D-myo-inositol + L-cysteine + ATP => H+ + deacetylmycothiol + AMP + diphosphate  (cytosol)
   Genes: C_australica_Contig_9123_1_1 and C_australica_Contig_6973_1_1 and C_australica_Contig_16300_1_1
Subsystem: mycothiol biosynthesis

1. myo-Inositol:NAD+ 2-oxidoreductase
   myo-inositol + NAD+ <=> scyllo-inosose + NADH + H+  (cytosol)
   Genes: (C_australica_Contig_396_2_1) or (C_australica_Contig_319_4_1) or (C_australica_Contig_1738_1_1) or (C_australica_Contig_37_2_6) or (C_australica_Contig_2033_1_4) or (C_australica_Contig_6997_1_1)
Subsystem: myo-inositol degradation II

1. myo-Inositol:NAD+ 2-oxidoreductase
   myo-inositol + NAD+ <=> scyllo-inosose + NADH + H+  (cytosol)
   Genes: (C_australica_Contig_396_2_1) or (C_australica_Contig_319_4_1) or (C_australica_Contig_1738_1_1) or (C_australica_Contig_37_2_6) or (C_australica_Contig_2033_1_4) or (C_australica_Contig_6997_1_1)
2. 1D-chiro-inositol:NAD+ oxidoreductase
   1D-chiro-inositol + NAD+ <=> 1-keto-D-chiro-inositol + NADH + H+  (cytosol)
   Genes: (C_australica_Contig_396_2_1) or (C_australica_Contig_319_4_1) or (C_australica_Contig_1738_1_1) or (C_australica_Contig_37_2_6) or (C_australica_Contig_2033_1_4) or (C_australica_Contig_6997_1_1)
Subsystem: myo-, chiro- and scyllo-inositol degradation

1. D-Mannitol:NAD+ 2-oxidoreductase
   N-Acetyl-D-glucosamine + ATP => N-acetyl-D-glucosamine 6-phosphate + H+ + ADP  (cytosol)
   Genes: C_australica_Contig_3986_2_1
Subsystem: N-acetylglucosamine degradation II

1. 2-desoxy-D-glucoside-2-sulphamate sulphohydrolase (sulphamate sulphohydrolase)
   N-sulfo-D-glucosamine + H2O => D-glucosamine + sulfate  (cytosol)
   Genes: (C_australica_Contig_7425_2_1) or (C_australica_Contig_5728_1_1)
2. RXN-16483
   4-deoxy-2-O-sulfo-β-L-erythro-hex-4-enopyranuronosyl-(1,4)-D-N-sulfoglucosamine 6-O-sulfate + H2O => 4-deoxy-β-L-erythro-hex-4-enopyranuronosyl-(1,4)-D-N-sulfoglucosamine 6-O-sulfate + sulfate + H+  (cytosol)
   Genes: C_australica_Contig_7425_2_1
Subsystem: heparin degradation

1. 2-desoxy-D-glucoside-2-sulphamate sulphohydrolase (sulphamate sulphohydrolase)
   N-sulfo-D-glucosamine + H2O => D-glucosamine + sulfate  (cytosol)
   Genes: (C_australica_Contig_7425_2_1) or (C_australica_Contig_5728_1_1)
Subsystem: heparan sulfate degradation

1. UDP-N-acetylmuramoyl-L-alanyl-D-glutamyl-meso-2,6-diaminopimelyl-D-alanyl-D-alanine:undecaprenyl-phosphate transferase
   UDP-N-acetyl-α-D-muramoyl-L-alanyl-γ-D-glutamyl-meso-2,6-diaminopimeloyl-D-alanyl-D-alanine + di-trans,octa-cis-undecaprenyl phosphate => Und-PP-Mur2Ac-L-Ala-γ-D-Glu-DAP-D-Ala-D-Ala + UMP  (cytosol)
   Genes: (C_australica_Contig_383_6_2) or (C_australica_Contig_1875_2_1) or (C_australica_Contig_184_3_2)
2. UDP-N-acetyl-D-glucosamine:N-acetylmuramoyl-L-alanyl-D-glutamyl-meso-2,6-diaminopimelyl-D-alanyl-D-alanine-diphosphoundecaprenol 4-β-N-acetylglucosaminlytransferase
   Und-PP-Mur2Ac-L-Ala-γ-D-Glu-DAP-D-Ala-D-Ala + UDP-N-acetyl-α-D-glucosamine <=> H+ + β-D-GlcNAc-(1→4)-Mur2Ac(oyl-L-Ala-γ-D-Glu-DAP-D-Ala-D-Ala)-PP-Und + UDP  (cytosol)
   Genes: (C_australica_Contig_7653_1_1) or (C_australica_Contig_20572_1_1)
Subsystem: peptidoglycan biosynthesis I (meso-diaminopimelate containing)

1. ATP:NAD+ 2'-phosphotransferase
   NAD+ + ATP => H+ + NADP+ + ADP  (cytosol)
   Genes: (C_australica_Contig_151_9_1) or (C_australica_Contig_288_8_1) or (C_australica_Contig_1132_2_2) or (C_australica_Contig_354_12_1) or (C_australica_Contig_354_12_1 and C_australica_Contig_1132_2_2) or (C_australica_Contig_1765_3_1) or (C_australica_Contig_326_5_1) or (C_australica_Contig_874_3_1) or (C_australica_Contig_19048_1_1)
2. TRANS-RXN0-277.cp
   NADPH [cytosol] + NAD+ [cytosol] + H+ [cytosol] <=> NADP+ [cytosol] + NADH [cytosol] + H+ [extracellular]
   Genes: C_australica_Contig_19198_1_1 and C_australica_Contig_3855_1_1
Subsystem: NAD phosphorylation and transhydrogenation

1. ATP:NAD+ 2'-phosphotransferase
   NAD+ + ATP => H+ + NADP+ + ADP  (cytosol)
   Genes: (C_australica_Contig_151_9_1) or (C_australica_Contig_288_8_1) or (C_australica_Contig_1132_2_2) or (C_australica_Contig_354_12_1) or (C_australica_Contig_354_12_1 and C_australica_Contig_1132_2_2) or (C_australica_Contig_1765_3_1) or (C_australica_Contig_326_5_1) or (C_australica_Contig_874_3_1) or (C_australica_Contig_19048_1_1)
2. TRANS-RXN0-277.cp
   NADPH [cytosol] + NAD+ [cytosol] + H+ [cytosol] <=> NADP+ [cytosol] + NADH [cytosol] + H+ [extracellular]
   Genes: C_australica_Contig_19198_1_1 and C_australica_Contig_3855_1_1
Subsystem: NAD phosphorylation and dephosphorylation

1. ATP:NAD+ 2'-phosphotransferase
   NAD+ + ATP => H+ + NADP+ + ADP  (cytosol)
   Genes: (C_australica_Contig_151_9_1) or (C_australica_Contig_288_8_1) or (C_australica_Contig_1132_2_2) or (C_australica_Contig_354_12_1) or (C_australica_Contig_354_12_1 and C_australica_Contig_1132_2_2) or (C_australica_Contig_1765_3_1) or (C_australica_Contig_326_5_1) or (C_australica_Contig_874_3_1) or (C_australica_Contig_19048_1_1)
Subsystem: PWY-8148

1. NADH dehydrogenase (ubiquinone-8 )
   NADH [cytosol] + a ubiquinone [cytosol] + 5 H+ [cytosol] <=> 4 H+ [extracellular] + NAD+ [cytosol] + a ubiquinol [cytosol]
   Genes: (C_australica_Contig_1256_3_2) or (C_australica_Contig_772_9_1) or (C_australica_Contig_11021_1_1 and C_australica_Contig_531_4_1 and C_australica_Contig_4253_1_1) or (C_australica_Contig_9272_2_1) or (C_australica_Contig_6448_1_1 and C_australica_Contig_22_19_1 and C_australica_Contig_2152_3_1) or (C_australica_Contig_3028_2_1 and C_australica_Contig_17842_1_1 and C_australica_Contig_531_22_1 and C_australica_Contig_8218_1_1) or (C_australica_Contig_1284_8_2) or (C_australica_Contig_143_31_1) or (C_australica_Contig_136_6_13) or (C_australica_Contig_338_3_2) or (C_australica_Contig_134_10_1) or (C_australica_Contig_321_9_5) or (C_australica_Contig_829_8_1) or (C_australica_Contig_791_3_1) or (C_australica_Contig_20500_1_1) or (C_australica_Contig_838_3_1) or (C_australica_Contig_470_4_2) or (C_australica_Contig_19432_1_1) or (C_australica_Contig_896_1_16) or (C_australica_Contig_787_8_1) or (C_australica_Contig_706_5_2) or (C_australica_Contig_14426_2_1) or (C_australica_Contig_11021_1_1) or (C_australica_Contig_123_6_1) or (C_australica_Contig_531_10_1) or (C_australica_Contig_5220_1_1) or (C_australica_Contig_2152_3_1) or (C_australica_Contig_531_22_1) or (C_australica_Contig_3028_1_1) or (C_australica_Contig_4976_1_1) or (C_australica_Contig_9833_1_1) or (C_australica_Contig_13063_1_1 and C_australica_Contig_2152_2_1) or (C_australica_Contig_199_17_1 and C_australica_Contig_20500_1_1) or (C_australica_Contig_902_4_1) or (C_australica_Contig_4253_1_1) or (C_australica_Contig_20468_1_1) or (C_australica_Contig_3028_2_1) or (C_australica_Contig_17842_1_1 and C_australica_Contig_8218_1_1) or (C_australica_Contig_14046_1_1 and C_australica_Contig_6153_1_1) or (C_australica_Contig_5108_1_1) or (C_australica_Contig_531_4_1) or (C_australica_Contig_55_22_2) or (C_australica_Contig_14426_2_1 and C_australica_Contig_787_8_1) or (C_australica_Contig_64_5_1) or (C_australica_Contig_6448_1_1) or (C_australica_Contig_22_19_1 and C_australica_Contig_6448_1_1) or (C_australica_Contig_531_2_1) or (C_australica_Contig_14046_1_1 and C_australica_Contig_6153_1_1 and C_australica_Contig_531_27_1) or (C_australica_Contig_3028_2_1 and C_australica_Contig_17842_1_1 and C_australica_Contig_8218_1_1) or (C_australica_Contig_1175_7_1) or (C_australica_Contig_6828_1_1) or (C_australica_Contig_6153_1_1) or (C_australica_Contig_13063_1_1 and C_australica_Contig_2152_2_1 and C_australica_Contig_791_3_1) or (C_australica_Contig_114_18_3 and C_australica_Contig_375_9_6) or (C_australica_Contig_4976_1_1 and C_australica_Contig_886_7_1) or (C_australica_Contig_432_10_2) or (C_australica_Contig_15578_1_1) or (C_australica_Contig_6473_1_1) or (C_australica_Contig_9483_2_1) or (C_australica_Contig_6608_1_1) or (C_australica_Contig_8763_1_1) or (C_australica_Contig_13759_1_1)
2. cytochrome oxidase bd
   2 a ubiquinol [cytosol] + dioxygen [cytosol] + 4 H+ [cytosol] => 2 a ubiquinone [cytosol] + 4 H+ [extracellular] + 2 H2O [cytosol]
   Genes: C_australica_Contig_9820_1_1
Subsystem: NADH to cytochrome bd oxidase electron transfer I

1. NADH dehydrogenase (ubiquinone-8 )
   NADH [cytosol] + a ubiquinone [cytosol] + 5 H+ [cytosol] <=> 4 H+ [extracellular] + NAD+ [cytosol] + a ubiquinol [cytosol]
   Genes: (C_australica_Contig_1256_3_2) or (C_australica_Contig_772_9_1) or (C_australica_Contig_11021_1_1 and C_australica_Contig_531_4_1 and C_australica_Contig_4253_1_1) or (C_australica_Contig_9272_2_1) or (C_australica_Contig_6448_1_1 and C_australica_Contig_22_19_1 and C_australica_Contig_2152_3_1) or (C_australica_Contig_3028_2_1 and C_australica_Contig_17842_1_1 and C_australica_Contig_531_22_1 and C_australica_Contig_8218_1_1) or (C_australica_Contig_1284_8_2) or (C_australica_Contig_143_31_1) or (C_australica_Contig_136_6_13) or (C_australica_Contig_338_3_2) or (C_australica_Contig_134_10_1) or (C_australica_Contig_321_9_5) or (C_australica_Contig_829_8_1) or (C_australica_Contig_791_3_1) or (C_australica_Contig_20500_1_1) or (C_australica_Contig_838_3_1) or (C_australica_Contig_470_4_2) or (C_australica_Contig_19432_1_1) or (C_australica_Contig_896_1_16) or (C_australica_Contig_787_8_1) or (C_australica_Contig_706_5_2) or (C_australica_Contig_14426_2_1) or (C_australica_Contig_11021_1_1) or (C_australica_Contig_123_6_1) or (C_australica_Contig_531_10_1) or (C_australica_Contig_5220_1_1) or (C_australica_Contig_2152_3_1) or (C_australica_Contig_531_22_1) or (C_australica_Contig_3028_1_1) or (C_australica_Contig_4976_1_1) or (C_australica_Contig_9833_1_1) or (C_australica_Contig_13063_1_1 and C_australica_Contig_2152_2_1) or (C_australica_Contig_199_17_1 and C_australica_Contig_20500_1_1) or (C_australica_Contig_902_4_1) or (C_australica_Contig_4253_1_1) or (C_australica_Contig_20468_1_1) or (C_australica_Contig_3028_2_1) or (C_australica_Contig_17842_1_1 and C_australica_Contig_8218_1_1) or (C_australica_Contig_14046_1_1 and C_australica_Contig_6153_1_1) or (C_australica_Contig_5108_1_1) or (C_australica_Contig_531_4_1) or (C_australica_Contig_55_22_2) or (C_australica_Contig_14426_2_1 and C_australica_Contig_787_8_1) or (C_australica_Contig_64_5_1) or (C_australica_Contig_6448_1_1) or (C_australica_Contig_22_19_1 and C_australica_Contig_6448_1_1) or (C_australica_Contig_531_2_1) or (C_australica_Contig_14046_1_1 and C_australica_Contig_6153_1_1 and C_australica_Contig_531_27_1) or (C_australica_Contig_3028_2_1 and C_australica_Contig_17842_1_1 and C_australica_Contig_8218_1_1) or (C_australica_Contig_1175_7_1) or (C_australica_Contig_6828_1_1) or (C_australica_Contig_6153_1_1) or (C_australica_Contig_13063_1_1 and C_australica_Contig_2152_2_1 and C_australica_Contig_791_3_1) or (C_australica_Contig_114_18_3 and C_australica_Contig_375_9_6) or (C_australica_Contig_4976_1_1 and C_australica_Contig_886_7_1) or (C_australica_Contig_432_10_2) or (C_australica_Contig_15578_1_1) or (C_australica_Contig_6473_1_1) or (C_australica_Contig_9483_2_1) or (C_australica_Contig_6608_1_1) or (C_australica_Contig_8763_1_1) or (C_australica_Contig_13759_1_1)
Subsystem: NADH to cytochrome bo oxidase electron transfer I

1. NADH dehydrogenase (quinone)
   NADH + menadione + H+ => NAD+ + menadiol  (cytosol)
   Genes: (C_australica_Contig_20500_1_1) or (C_australica_Contig_1284_8_2) or (C_australica_Contig_1256_3_2) or (C_australica_Contig_199_17_1 and C_australica_Contig_20500_1_1) or (C_australica_Contig_14046_1_1 and C_australica_Contig_6153_1_1 and C_australica_Contig_531_27_1) or (C_australica_Contig_134_10_1) or (C_australica_Contig_6448_1_1) or (C_australica_Contig_772_9_1) or (C_australica_Contig_19432_1_1) or (C_australica_Contig_143_31_1) or (C_australica_Contig_838_3_1) or (C_australica_Contig_896_1_16)
Subsystem: menaquinol-4 biosynthesis II

1. ATP:N-acyl-D-mannosamine 6-phosphotransferase
   N-Acetyl-D-mannosamine + ATP => H+ + N-acetyl-D-mannosamine 6-phosphate + ADP  (cytosol)
   Genes: (C_australica_Contig_2041_3_1 and C_australica_Contig_4008_1_1) or (C_australica_Contig_2041_3_1) or (C_australica_Contig_4008_1_1)
Subsystem: N-acetylneuraminate and N-acetylmannosamine degradation I

1. rxn01178
   3 malonyl-CoA + (E)-4-coumaroyl-CoA + 3 H+ => naringenin chalcone + 3 CO2 + 4 CoA  (cytosol)
   Genes: C_australica_Contig_10880_1_1
Subsystem: aromatic polyketides biosynthesis

1. 3-cyanopyridine hydratase
   3-cyanopyridine + H2O => nicotinamide  (cytosol)
   Genes: C_australica_Contig_6839_1_1
2. Nicotinamide amidohydrolase
   nicotinamide + H2O => ammonium + nicotinate  (cytosol)
   Genes: (C_australica_Contig_15073_1_1) or (C_australica_Contig_8719_2_1)
Subsystem: aldoxime degradation

1. NADPH:nitrate oxidoreductase
   NADPH + H+ + nitrate => nitrite + H2O + NADP+  (cytosol)
   Genes: (C_australica_Contig_68_12_1) or (C_australica_Contig_3_24_1) or (C_australica_Contig_1327_5_1) or (C_australica_Contig_146_19_1)
2. ammonium-hydroxide:NADP+ oxidoreductase
   nitrite + 3 NAD(P)H + 5 H+ => ammonium + 3 NAD(P)+ + 2 H2O  (cytosol)
   Genes: (C_australica_Contig_289_14_1) or (C_australica_Contig_4759_1_1 and C_australica_Contig_9567_1_1 and C_australica_Contig_5162_1_1) or (C_australica_Contig_319_6_1) or (C_australica_Contig_1307_15_1) or (C_australica_Contig_574_2_1) or (C_australica_Contig_289_14_1 and C_australica_Contig_268_12_1) or (C_australica_Contig_268_12_1)
Subsystem: nitrate reduction V (assimilatory)

1. nitric oxide reductase (cytochrome c)
   2 a reduced c-type cytochrome + 2 nitric oxide + 2 H+ => nitrous oxide + 2 an oxidized c-type cytochrome + H2O  (extracellular)
   Genes: C_australica_Contig_11692_1_1
2. nitrite reductase (NO-forming)
   nitrite + a reduced c-type cytochrome + 2 H+ => nitric oxide + H2O + an oxidized c-type cytochrome  (cytosol)
   Genes: (C_australica_Contig_52_17_2) or (C_australica_Contig_435_10_1 and C_australica_Contig_881_9_1) or (C_australica_Contig_435_10_1) or (C_australica_Contig_881_9_1) or (C_australica_Contig_7296_1_1) or (C_australica_Contig_8198_3_1)
Subsystem: nitrifier denitrification

1. nitrate reductase
   an electron-transfer quinol [cytosol] + nitrate [cytosol] + 2 H+ [cytosol] <=> an electron-transfer quinone [cytosol] + 2 H+ [extracellular] + nitrite [cytosol] + H2O [cytosol]
   Genes: (C_australica_Contig_6053_1_1) or (C_australica_Contig_4680_1_1) or (C_australica_Contig_12635_1_1) or (C_australica_Contig_5268_1_1)
2. nitrite reductase (NO-forming)
   nitrite + a reduced c-type cytochrome + 2 H+ => nitric oxide + H2O + an oxidized c-type cytochrome  (cytosol)
   Genes: (C_australica_Contig_52_17_2) or (C_australica_Contig_435_10_1 and C_australica_Contig_881_9_1) or (C_australica_Contig_435_10_1) or (C_australica_Contig_881_9_1) or (C_australica_Contig_7296_1_1) or (C_australica_Contig_8198_3_1)
Subsystem: nitrate reduction VII (denitrification)